beta-Lactam resistance - Bradyrhizobium xenonodulans
KEGG pathway bxn01501
Organism: Bradyrhizobium xenonodulans (Prokaryotes > Bacteria > Alphaproteobacteria > Bradyrhizobium)
Derived from the reference map by orthology, which does not show that the pathway is active here.
Only part of this genome's gene assignments is listed here.
Class: Human Diseases > Drug resistance: antimicrobial

Interactions and regulation (reference wiring, genes placed by orthology)
  Key: -> activation, -| inhibition, => induced expression, =| repressed expression, --- binding, -+- dissociation, ..> indirect effect, -/- lost interaction, ... state change.
  blaOXA -| beta-Lactam antibiotics
  beta-Lactam antibiotics -| the complex of I3J27_23905 [acrB]/I3J27_35390 [acrB] + I3J27_23910 [acrA]/I3J27_35395 [acrA] + I3J27_11530 [tolC]/I3J27_18780 [tolC]/I3J27_18655 [oprM]
  beta-Lactam antibiotics -> I3J27_37025 [ampG] (indirect effect)
  bla -| beta-Lactam antibiotics
  blaBJP/I3J27_30285 [bla2] -| beta-Lactam antibiotics

Genes
  I3J27_23910: efflux RND transporter periplasmic adaptor subunit [K03585]
  I3J27_35395: efflux RND transporter periplasmic adaptor subunit [K03585]
  I3J27_37025: MFS transporter [K08218]
  I3J27_11530: TolC family outer membrane protein [K12340]
  I3J27_18780: TolC family outer membrane protein [K12340]
  bla (I3J27_38305): beta-lactamase class A [K17836; EC 3.5.2.6]
  blaBJP (I3J27_27205): metallo-beta-lactamase class B [K17837; EC 3.5.2.6]
  I3J27_30285: metallo-beta-lactamase class B [K17837; EC 3.5.2.6]
  blaOXA (I3J27_23000): beta-lactamase class D [K17838; EC 3.5.2.6]
  I3J27_23905: efflux RND transporter permease subunit [K18138]
  I3J27_35390: multidrug efflux RND transporter permease subunit [K18138]
  I3J27_18655: efflux transporter outer membrane subunit [K18139]

Modules complete in this genome
  beta-Lactam resistance, Bla system (M00627)
